One subsystem of Minicystis-rosea (paromita98/RECONSTRUCTION-OF-GENOME-SCALE-METABOLIC-MODEL), a genome-scale metabolic model of Minicystis rosea: 3 reactions and 2 genes.

- L-Glutamine + D-fructose-6-phosphate <=> L-Glutamate + D-Glucosamine phosphate in the cytosol. L-glutamine:D-fructose-6-phosphate isomerase (deaminating) (EC 2.6.1.16, 5.3.1.19), encoded by NZ_CP016211_1_11291985_11293814.
- L-Glutamine + 6-O-phosphonato-beta-D-fructofuranose <=> L-Glutamate + D-Glucosamine phosphate in the cytosol. L-glutamine:D-fructose-6-phosphate isomerase (deaminating) (EC 2.6.1.16, 5.3.1.19), encoded by NZ_CP016211_1_11291985_11293814.
- D-Glucosamine1-phosphate <=> D-Glucosamine phosphate in the cytosol. D-Glucosamine 1-phosphate 1,6-phosphomutase (EC 5.4.2.10), encoded by NZ_CP016211_1_12449702_12448356.

Subsystem: CMP-legionaminate biosynthesis I